A KEGG organism pathway
Organism: Bacteroidetes bacterium (Prokaryotes > Bacteria > Bacteroidota > unclassified Bacteroidetes)
The steps and any description are KEGG's general ones. This genome's genes are matched to them by orthology.

Reactions:
Ammonia => L-Glutamine. ATP + L-Glutamate + Ammonia <=> ADP + Orthophosphate + L-Glutamine (R00253, EC 6.3.1.2). Catalysed by glutamine synthetase: AEM51_01725.
L-Glutamate <=> Ammonia. L-Glutamate + NAD+ + H2O <=> 2-Oxoglutarate + Ammonia + NADH + H+ (R00243, EC 1.4.1.2). Catalysed by glutamate dehydrogenase: AEM51_00845.
CO2 => HCO3-. HCO3- + H+ <=> CO2 + H2O (R10092, EC 4.2.1.1). Catalysed by carbonic anhydrase: AEM51_07820.
2-Nitropropane => Nitrite. Ethylnitronate + Oxygen + Reduced FMN <=> Acetaldehyde + Nitrite + FMN + H2O (R00025, EC 1.13.12.16). Catalysed by nitronate monooxygenase: AEM51_04035.

The pathway described above: Nitrogen metabolism - Bacteroidetes bacterium
KEGG pathway bbau00910
Class: Metabolism > Energy metabolism

The biological process of the nitrogen cycle is a complex interplay among different microorganisms catalyzing different reactions, where nitrogen is found in various oxidation states ranging from +5 in nitrate to -3 in ammonia. The core nitrogen cycle involves four reduction pathways and two oxidation pathways. Nitrogen fixation is the process of reducing atmospheric molecular nitrogen to ammonia, a biologically useful reduced form incorporated into amino acids and other vital compounds. The ability of fixing atmospheric nitrogen by the nitrogenase enzyme complex is present in restricted prokaryotes (diazotrophs). The other reduction pathways are assimilatory nitrate reduction and dissimilatory nitrate reduction both for conversion to ammonia, and denitrification. Denitrification is a respiration in which nitrate or nitrite is reduced as a terminal electron acceptor under low oxygen or anoxic conditions, producing gaseous nitrogen compounds (N2, NO and N2O) to the atmosphere. The two oxidation pathways are nitrification and anaerobic ammonium oxidation (anammox). Nitrification is the oxidation of ammonia (NH3) with oxygen into nitrite followed by the oxidation of nitrite into nitrate. The first step is performed by ammonia-oxidizing microorganisms (e.g., Nitrosomonas and Nitrosococcus) and the second step by nitrite-oxidizing microorganisms (e.g., Nitrobacter). Anammox is a biochemical process of oxidizing ammonium (NH4+) into dinitrogen gas (N2) using nitrite as an electron acceptor. It occurs in the anammoxosome, a membrane bound compartment inside the cytoplasm, of anammox bacteria (e.g., Planctomycetes).
